Organism: Caldimicrobium thiodismutans. Proteins placed by automatic annotation (unreviewed entries).

Sub-pathway: 7,8-dihydrofolate from 2-amino-4-hydroxy-6-hydroxymethyl-7,8-dihydropteridine diphosphate and 4-aminobenzoate
Step 1 of 2: dihydropteroate synthase (EC 2.5.1.15). Genes: THC_0434 (A0A0U4W100)
  (7,8-dihydropterin-6-yl)methyl diphosphate + 4-aminobenzoate = 7,8-dihydropteroate + diphosphate [RHEA:19949]

Not placed at a step:
Other members. Genes: THC_0988 (A0A0U5AHJ5)

Pathway: tetrahydrofolate biosynthesis (cofactor biosynthesis) in Caldimicrobium thiodismutans.
